Carbon fixation pathways in prokaryotes - Taurinivorans muris
KEGG pathway tmur00720
Organism: Taurinivorans muris (Prokaryotes > Bacteria > Thermodesulfobacteriota > Taurinivorans)
Projected from a reference pathway through KEGG orthologs, so not all of it need apply to this organism.
Class: Metabolism > Energy metabolism

Phosphate acetyltransferase-acetate kinase pathway, acetyl-CoA => acetate (module M00579, complete in this genome):
(1) Acetyl-CoA <=> Acetyl phosphate. Acetyl-CoA + Orthophosphate <=> CoA + Acetyl phosphate (R00230, EC 2.3.1.8). Catalysed by phosphate acetyltransferase: pta (JBF11_09080).
(2) Acetyl phosphate <=> Acetate. ATP + Acetate <=> ADP + Acetyl phosphate (R00315, EC 2.7.2.1). Catalysed by acetate kinase: JBF11_02910.

Further reactions:
  Acetyl-CoA => Malonyl-CoA. ATP + Acetyl-CoA + HCO3- <=> ADP + Orthophosphate + Malonyl-CoA (R00742, EC 6.4.1.2). Catalysed by acetyl-CoA carboxylase carboxyl transferase subunit alpha: JBF11_01730.
  Fumarate <=> (S)-Malate. (S)-Malate <=> Fumarate + H2O (R01082, EC 4.2.1.2). Catalysed by fumarate hydratase subunit alpha: JBF11_00745; fumarate hydratase subunit beta: JBF11_00740.
  Acetyl-CoA => Pyruvate. 2 Reduced ferredoxin + Acetyl-CoA + CO2 + 2 H+ <=> 2 Oxidized ferredoxin + Pyruvate + CoA (R01196, EC 1.2.7.1). Catalysed by pyruvate-ferredoxin/flavodoxin oxidoreductase: nifJ (JBF11_05285).
  Acetyl-CoA => Pyruvate. Pyruvate + CoA + Oxidized flavodoxin <=> Acetyl-CoA + CO2 + Reduced flavodoxin (R10866, EC 1.2.8.1). Catalysed by pyruvate-ferredoxin/flavodoxin oxidoreductase: nifJ.
  Pyruvate => Phosphoenolpyruvate. ATP + Pyruvate + H2O <=> AMP + Phosphoenolpyruvate + Orthophosphate (R00199, EC 2.7.9.2). Catalysed by pyruvate, water dikinase: JBF11_04185.
  Pyruvate => Oxaloacetate. ATP + Pyruvate + HCO3- <=> ADP + Orthophosphate + Oxaloacetate (R00344, EC 6.4.1.1). Catalysed by pyruvate carboxylase: JBF11_04190.
  2-Oxoglutarate => Isocitrate. Isocitrate + NADP+ <=> 2-Oxoglutarate + CO2 + NADPH + H+ (R00267, EC 1.1.1.42). Catalysed by isocitrate dehydrogenase: icd (JBF11_02985).
  CO2 => CO. CO + H2O + 2 Oxidized ferredoxin <=> CO2 + 2 Reduced ferredoxin + 2 H+ (R07157, EC 1.2.7.4). Catalysed by anaerobic carbon-monoxide dehydrogenase iron sulfur subunit: JBF11_04090.
  Formate + Tetrahydrofolate => 10-Formyltetrahydrofolate. Tetrahydrofolate + Formate + ATP <=> ADP + Orthophosphate + 10-Formyltetrahydrofolate (R00943, EC 6.3.4.3). Catalysed by formate--tetrahydrofolate ligase: JBF11_03810.
  10-Formyltetrahydrofolate => 5,10-Methenyltetrahydrofolate. 5,10-Methenyltetrahydrofolate + H2O <=> 10-Formyltetrahydrofolate + H+ (R01655, EC 3.5.4.9). Catalysed by methylenetetrahydrofolate dehydrogenase (NADP+) / methenyltetrahydrofolate cyclohydrolase: folD (JBF11_07675).
  5,10-Methenyltetrahydrofolate => 5,10-Methylenetetrahydrofolate. 5,10-Methylenetetrahydrofolate + NADP+ <=> 5,10-Methenyltetrahydrofolate + NADPH (R01220, EC 1.5.1.5). Catalysed by methylenetetrahydrofolate dehydrogenase (NADP+) / methenyltetrahydrofolate cyclohydrolase: folD.
  5,10-Methylenetetrahydrofolate => 5-Methyltetrahydrofolate. 5-Methyltetrahydrofolate + NAD+ <=> 5,10-Methylenetetrahydrofolate + NADH + H+ (R07168, EC 1.5.1.54). Catalysed by methylenetetrahydrofolate reductase (NADH): JBF11_08670.
  Acetate => Acetyl-CoA. ATP + Acetate + CoA <=> AMP + Diphosphate + Acetyl-CoA (R00235, EC 6.2.1.1). Catalysed by acetyl-CoA synthetase: acs (JBF11_03340).

Modules complete in this genome:
  Phosphate acetyltransferase-acetate kinase pathway, acetyl-CoA => acetate (M00579)
